Metabolic network rhea_METAC of Methanosarcina acetivorans (strain ATCC 35395 / DSM 2834 / JCM 12185 / C2A): one group of reactions.

- methanogen homoaconitase: cis-homoaconitate + H2O <=> (2R,3S)-homoisocitrate [generic compartment 1]. Genes: hacA or hacB or hacB
- imidazoleglycerol-phosphate dehydratase: D-erythro-1-(imidazol-4-yl)glycerol 3-phosphate <=> 3-(imidazol-4-yl)-2-oxopropyl phosphate + H2O [generic compartment 1]. Genes: hisB
- threonine synthase: O-phospho-L-homoserine + H2O <=> L-threonine + phosphate [generic compartment 1]. Genes: thrC
- 3-isopropylmalate dehydratase: (2S)-2-isopropylmalate <=> (2R,3S)-3-isopropylmalate [generic compartment 1]. Genes: MA_RS07220 or MA_RS01085
- methanogen homoaconitase: cis-(homo)3aconitate + H2O <=> (2R,3S)-iso(homo)3citrate [generic compartment 1]. Genes: hacA or hacB or hacB
- 3-dehydroquinate dehydratase: 3-dehydroshikimate + H2O <=> 3-dehydroquinate [generic compartment 1]. Genes: aroD
- 5,6,7,8-tetrahydromethanopterin hydro-lyase: 5,10-methylenetetrahydromethanopterin + H2O <=> 5,6,7,8-tetrahydromethanopterin + formaldehyde [generic compartment 1]. Genes: MA_RS24045
- phosphomevalonate dehydratase: (2E)-3-methyl-5-phosphooxypent-2-enoate + H2O <=> (R)-5-phosphomevalonate [generic compartment 1]. Genes: MA_RS01305
- methanogen homoaconitase: (2R)-homocitrate <=> cis-homoaconitate + H2O [generic compartment 1]. Genes: hacA or hacB or hacB
- (5-formylfuran-3-yl)methyl phosphate synthase: 2 D-glyceraldehyde 3-phosphate <=> 4-(hydroxymethyl)-2-furancarboxaldehyde phosphate + phosphate + 2 H2O [generic compartment 1]. Genes: MA_RS23180
- methanogen homoaconitase: (2R)-homocitrate <=> (2R,3S)-homoisocitrate [generic compartment 1]. Genes: hacA or hacB or hacB
- tryptophan synthase: L-tryptophan + D-glyceraldehyde 3-phosphate + H2O <=> (1S,2R)-1-C-(indol-3-yl)glycerol 3-phosphate + L-serine [generic compartment 1]. Genes: trpA or trpB or MA_RS16705
- dihydroxy-acid dehydratase: (2R,3R)-2,3-dihydroxy-3-methylpentanoate <=> (S)-3-methyl-2-oxopentanoate + H2O [generic compartment 1]. Genes: ilvD or ilvD
- fumarate hydratase: (S)-malate <=> fumarate + H2O [generic compartment 1]. Genes: fumC
- methanogen homoaconitase: (2R,3S)-iso(homo)2citrate <=> cis-(homo)2aconitate + H2O [generic compartment 1]. Genes: hacA or hacB or hacB
- chorismate synthase: 5-O-(1-carboxyvinyl)-3-phosphoshikimate <=> chorismate + phosphate [generic compartment 1]. Genes: aroC
- dihydroxy-acid dehydratase: 3-methyl-2-oxobutanoate + H2O <=> (2R)-2,3-dihydroxy-3-methylbutanoate [generic compartment 1]. Genes: ilvD or ilvD
- phosphopyruvate hydratase: (2R)-2-phosphoglycerate <=> phosphoenolpyruvate + H2O [generic compartment 1]. Genes: eno

Group: Lyases: carbon-oxygen lyases (EC 4.2)
